One subsystem of Path2Models BMID000000142071, a genome-scale metabolic model of Cyanobacterium stanieri (strain ATCC 29140 / PCC 7202): 23 reactions and 8 genes.
The model assigns no subsystems; reactions are grouped by the KEGG pathway of their KEGG reaction, so a group may be only a fragment of its pathway. Arrows are two-way because the pipeline did not curate directions.

- Isorenieratene <-> beta-Isorenieratene in the intracellular. R07858, encoded by Cyast_0247.
- all-trans-beta-carotene <-> beta-Isorenieratene in the intracellular. R07857, encoded by Cyast_0247.
- (2'S)-Deoxymyxol 2'-(2,4-di-O-methyl-alpha-L-fucoside) <-> myxol-2'-dimethyl-fucoside in the intracellular. R07554 (EC 1.14.13.-), encoded by Cyast_0790.
- (2'S)-Deoxymyxol 2'-alpha-L-fucoside <-> myxol-2' fucoside in the intracellular. R07556 (EC 1.14.13.-), encoded by Cyast_0790.
- lycopene <-> gamma-carotene in the intracellular. carotenoid beta-end group lyase (decyclizing) (EC 5.5.1.19), encoded by Cyast_1408 or Cyast_2478.
- gamma-carotene <-> Chlorobactene in the intracellular. R07541, encoded by Cyast_0247.
- all-trans-beta-carotene <-> gamma-carotene in the intracellular. carotenoid beta-end group lyase (decyclizing) (EC 5.5.1.19), encoded by Cyast_1408 or Cyast_2478.
- 2 Geranylgeranyl diphosphate <-> diphosphate(3-) + (1R,2R,3R)-prephytoene diphosphate in the intracellular. Geranylgeranyl-diphosphate:geranylgeranyl-diphosphate geranylgeranyltransferase (EC 2.5.1.32, 2.5.1.99), encoded by Cyast_1864.
- diphosphate(3-) + 15-cis-phytoene <-> (1R,2R,3R)-prephytoene diphosphate in the intracellular. prephytoene diphosphate:geranylgeranyl-diphosphate geranylgeranyltransferase (EC 2.5.1.32), encoded by Cyast_1864.
- diphosphate(3-) + all-trans-phytoene <-> (1R,2R,3R)-prephytoene diphosphate in the intracellular. prephytoene diphosphate:geranylgeranyl-diphosphate geranylgeranyltransferase (EC 2.5.1.32, 2.5.1.99), encoded by Cyast_1864.
- a quinone + 9,9'-di-cis-zeta-carotene <-> a quinol + 7,9,9'-tri-cis-neurosporene in the intracellular. 9,9'-dicis-zeta-carotene:quinone oxidoreductase (EC 1.3.5.6), encoded by Cyast_1610.
- a quinone + 7,9,9'-tri-cis-neurosporene <-> 7,7',9,9'-tetra-cis-lycopene + a quinol in the intracellular. 7,9,9'-tricis-neurosporene:quinone oxidoreductase (EC 1.3.5.6), encoded by Cyast_1610.
- lycopene <-> 7,7',9,9'-tetra-cis-lycopene in the intracellular. 7,9,7',9'-tetracis-lycopene cis-trans-isomerase (EC 5.2.1.13), encoded by Cyast_0607.
- H2O + zeaxanthin + NAD(+) <-> H(+) + NADH(2-) + beta-cryptoxanthin + dioxygen in the intracellular. beta-cryptoxanthin,NADH:oxygen 3'-oxidoreductase (EC 1.14.13.129), encoded by Cyast_0790.
- beta-cryptoxanthin + H2O + NAD(+) <-> H(+) + NADH(2-) + dioxygen + all-trans-beta-carotene in the intracellular. beta-carotene,NADH:oxygen 3-oxidoreductase (EC 1.14.13.129), encoded by Cyast_0790.
- H2O + 3'-hydroxyechinenone + NAD(+) <-> H(+) + NADH(2-) + echinenone + dioxygen in the intracellular. echinenone,NADH:oxygen 3'-oxidoreductase (EC 1.14.13.129), encoded by Cyast_0790.
- H2O + NAD(+) + zeinoxanthin <-> H(+) + NADH(2-) + alpha-carotene + dioxygen in the intracellular. alpha-carotene,NADH:oxygen 3-oxidoreductase (EC 1.14.13.129), encoded by Cyast_0790.
- 2 H2O + lycopene + an oxidized electron acceptor <-> AH2 + dioxygen + neurosporene in the intracellular. Neurosporene, hydrogen-donor:oxygen oxidoreductase (EC 1.3.5.6, 1.3.99.26, 1.3.99.30, 1.3.99.31), encoded by Cyast_1610.
- 2 H2O + an oxidized electron acceptor + neurosporene <-> all-trans-zeta-carotene + AH2 + dioxygen in the intracellular. zeta-Carotene, hydrogen-donor:oxygen oxidoreductase (EC 1.3.5.6, 1.3.99.26, 1.3.99.28, 1.3.99.30, 1.3.99.31), encoded by Cyast_1610.
- all-trans-zeta-carotene + AH2 <-> all-trans-phytofluene + an oxidized electron acceptor in the intracellular. 15-cis-phytoene:acceptor oxidoreductase (EC 1.3.5.5, 1.3.99.-, 1.3.99.28, 1.3.99.29, 1.3.99.30, 1.3.99.31), encoded by Cyast_1865.
- all-trans-phytofluene + AH2 <-> all-trans-phytoene + an oxidized electron acceptor in the intracellular. 15-cis-phytoene:plastoquinone oxidoreductase (EC 1.3.5.5), encoded by Cyast_1865.
- 15-cis-phytoene + Plastoquinone <-> 15,9'-di-cis-phytofluene + Plastoquinol in the intracellular. 15-cis-phytoene:plastoquinone oxidoreductase (EC 1.3.5.5), encoded by Cyast_1865.
- 9,9',15-tri-cis-zeta-carotene + Plastoquinol <-> 15,9'-di-cis-phytofluene + Plastoquinone in the intracellular. 15,9'-dicis-phytofluene:plastoquinone oxidoreductase (EC 1.3.5.5), encoded by Cyast_1865.

Genes: Cyast_0247, Cyast_0790, Cyast_1610, Cyast_1865, Cyast_1408, Cyast_2478, Cyast_1864, Cyast_0607

Subsystem: Carotenoid biosynthesis